Sulfate assimilation in Brachionus calyciflorus

Class: Sulfur metabolism. Proteins placed by automatic annotation (unreviewed entries).

Member: sulfate adenylyltransferase (EC 2.7.7.4). Genes: OXX778_LOCUS8833 (A0A813VP21)
  sulfate + ATP + H(+) = adenosine 5'-phosphosulfate + diphosphate [RHEA:18133]
